Aminoacyl-tRNA biosynthesis - Pontivivens nitratireducens
KEGG pathway mon00970
Organism: Pontivivens nitratireducens (Prokaryotes > Bacteria > Alphaproteobacteria > Pontivivens)
Derived from the reference map by orthology, which does not show that the pathway is active here.
Class: Genetic Information Processing > Translation

## Reactions
* L-Tyrosine => L-Tyrosyl-tRNA(Tyr). ATP + L-Tyrosine + tRNA(Tyr) <=> AMP + Diphosphate + L-Tyrosyl-tRNA(Tyr) (R02918, EC 6.1.1.1). Catalysed by tyrosyl-tRNA synthetase: G8E03_09640.
* L-Alanine => L-Alanyl-tRNA. ATP + L-Alanine + tRNA(Ala) <=> AMP + Diphosphate + L-Alanyl-tRNA (R03038, EC 6.1.1.7). Catalysed by alanyl-tRNA synthetase: alaS (G8E03_10045).
* L-Arginine => L-Arginyl-tRNA(Arg). ATP + L-Arginine + tRNA(Arg) <=> AMP + Diphosphate + L-Arginyl-tRNA(Arg) (R03646, EC 6.1.1.19). Catalysed by arginyl-tRNA synthetase: G8E03_07745.
* L-Asparaginyl-tRNA(Asn) => L-Aspartyl-tRNA(Asn). L-Asparaginyl-tRNA(Asn) + L-Glutamate + Orthophosphate + ADP <=> L-Aspartyl-tRNA(Asn) + L-Glutamine + ATP + H2O (R04212, EC 6.3.5.6). Catalysed by aspartyl-tRNA(Asn)/glutamyl-tRNA(Gln) amidotransferase subunit A: gatA (G8E03_14155), G8E03_14280; aspartyl-tRNA(Asn)/glutamyl-tRNA(Gln) amidotransferase subunit B: gatB (G8E03_06755); aspartyl-tRNA(Asn)/glutamyl-tRNA(Gln) amidotransferase subunit C: gatC (G8E03_14160).
* L-Cysteine => L-Cysteinyl-tRNA(Cys). ATP + L-Cysteine + tRNA(Cys) <=> AMP + Diphosphate + L-Cysteinyl-tRNA(Cys) (R03650, EC 6.1.1.16). Catalysed by cysteinyl-tRNA synthetase: G8E03_08695.
* Glutaminyl-tRNA => L-Glutamyl-tRNA(Gln). Glutaminyl-tRNA + L-Glutamate + Orthophosphate + ADP <=> L-Glutamyl-tRNA(Gln) + L-Glutamine + ATP + H2O (R03905, EC 6.3.5.7). Catalysed by aspartyl-tRNA(Asn)/glutamyl-tRNA(Gln) amidotransferase subunit A: gatA, G8E03_14280; aspartyl-tRNA(Asn)/glutamyl-tRNA(Gln) amidotransferase subunit B: gatB; aspartyl-tRNA(Asn)/glutamyl-tRNA(Gln) amidotransferase subunit C: gatC.
* Glycine => Glycyl-tRNA(Gly). ATP + Glycine + tRNA(Gly) <=> AMP + Diphosphate + Glycyl-tRNA(Gly) (R03654, EC 6.1.1.14). Catalysed by glycyl-tRNA synthetase alpha chain: G8E03_08145; glycyl-tRNA synthetase beta chain: G8E03_08155.
* L-Histidine => L-Histidyl-tRNA(His). ATP + L-Histidine + tRNA(His) <=> AMP + Diphosphate + L-Histidyl-tRNA(His) (R03655, EC 6.1.1.21). Catalysed by histidyl-tRNA synthetase: G8E03_01515.
* L-Isoleucine => L-Isoleucyl-tRNA(Ile). ATP + L-Isoleucine + tRNA(Ile) <=> AMP + Diphosphate + L-Isoleucyl-tRNA(Ile) (R03656, EC 6.1.1.5). Catalysed by isoleucyl-tRNA synthetase: G8E03_04610.
* L-Leucine => L-Leucyl-tRNA. ATP + L-Leucine + tRNA(Leu) <=> AMP + Diphosphate + L-Leucyl-tRNA (R03657, EC 6.1.1.4). Catalysed by leucyl-tRNA synthetase: G8E03_00980.
* L-Lysine => L-Lysyl-tRNA. ATP + L-Lysine + tRNA(Lys) <=> AMP + Diphosphate + L-Lysyl-tRNA (R03658, EC 6.1.1.6). Catalysed by lysyl-tRNA synthetase, class I: G8E03_00590.
* L-Methionine => L-Methionyl-tRNA. ATP + L-Methionine + tRNA(Met) <=> AMP + Diphosphate + L-Methionyl-tRNA (R03659, EC 6.1.1.10). Catalysed by methionyl-tRNA synthetase: G8E03_13450.
* L-Methionyl-tRNA + 10-Formyltetrahydrofolate <=> Tetrahydrofolate + N-Formylmethionyl-tRNA (R03940, EC 2.1.2.9). Catalysed by methionyl-tRNA formyltransferase: G8E03_13760.
* L-Phenylalanine => L-Phenylalanyl-tRNA(Phe). ATP + L-Phenylalanine + tRNA(Phe) <=> AMP + Diphosphate + L-Phenylalanyl-tRNA(Phe) (R03660, EC 6.1.1.20). Catalysed by phenylalanyl-tRNA synthetase alpha chain: pheS (G8E03_13970); phenylalanyl-tRNA synthetase beta chain: G8E03_13965.
* L-Proline => L-Prolyl-tRNA(Pro). ATP + L-Proline + tRNA(Pro) <=> AMP + Diphosphate + L-Prolyl-tRNA(Pro) (R03661, EC 6.1.1.15). Catalysed by prolyl-tRNA synthetase: G8E03_06265.
* L-Serine => L-Seryl-tRNA(Ser). ATP + L-Serine + tRNA(Ser) <=> AMP + Diphosphate + L-Seryl-tRNA(Ser) (R03662, EC 6.1.1.11). Catalysed by seryl-tRNA synthetase: serS (G8E03_09560).
* L-Threonine => L-Threonyl-tRNA(Thr). ATP + L-Threonine + tRNA(Thr) <=> AMP + Diphosphate + L-Threonyl-tRNA(Thr) (R03663, EC 6.1.1.3). Catalysed by threonyl-tRNA synthetase: thrS (G8E03_08430).
* L-Tryptophan => L-Tryptophanyl-tRNA(Trp). ATP + L-Tryptophan + tRNA(Trp) <=> AMP + Diphosphate + L-Tryptophanyl-tRNA(Trp) (R03664, EC 6.1.1.2). Catalysed by tryptophanyl-tRNA synthetase: trpS (G8E03_00820).
* L-Valine => L-Valyl-tRNA(Val). ATP + L-Valine + tRNA(Val) <=> AMP + Diphosphate + L-Valyl-tRNA(Val) (R03665, EC 6.1.1.9). Catalysed by valyl-tRNA synthetase: G8E03_09165.
* L-Aspartate => L-Aspartyl-tRNA(Asp). tRNA(Asp) + L-Aspartate + ATP <=> L-Aspartyl-tRNA(Asp) + Diphosphate + AMP (R05577, EC 6.1.1.12). Catalysed by aspartyl-tRNA synthetase: aspS (G8E03_05665).
* L-Glutamate => L-Glutamyl-tRNA(Glu). tRNA(Glu) + L-Glutamate + ATP <=> L-Glutamyl-tRNA(Glu) + Diphosphate + AMP (R05578, EC 6.1.1.17). Catalysed by glutamyl-tRNA synthetase: G8E03_04195, G8E03_10850.
* L-Serine => L-Seryl-tRNA(Sec). ATP + L-Serine + tRNA(Sec) <=> AMP + Diphosphate + L-Seryl-tRNA(Sec) (R08218, EC 6.1.1.11). Catalysed by seryl-tRNA synthetase: serS.

## Other genes on the map
* G8E03_04240: tRNA-Ala [K14218]
* G8E03_05010: tRNA-Ala [K14218]
* G8E03_06835: tRNA-Ala [K14218]
* G8E03_00625: tRNA-Arg [K14219]
* G8E03_01610: tRNA-Arg [K14219]
* G8E03_03125: tRNA-Arg [K14219]
* G8E03_05520: tRNA-Arg [K14219]
* G8E03_12940: tRNA-Asn [K14220]
* G8E03_08250: tRNA-Asp [K14221]
* G8E03_08255: tRNA-Asp [K14221]
* G8E03_09145: tRNA-Cys [K14222]
* G8E03_06535: tRNA-Gln [K14223]
* G8E03_05635: tRNA-Glu [K14224]
* G8E03_04615: tRNA-Gly [K14225]
* G8E03_05150: tRNA-Gly [K14225]
* G8E03_10730: tRNA-Gly [K14225]
* G8E03_14230: tRNA-His [K14226]
* G8E03_05005: tRNA-Ile [K14227]
* G8E03_06830: tRNA-Ile [K14227]
* G8E03_00280: tRNA-Leu [K14228]
* G8E03_03160: tRNA-Leu [K14228]
* G8E03_08750: tRNA-Leu [K14228]
* G8E03_09805: tRNA-Leu [K14228]
* G8E03_12010: tRNA-Leu [K14228]
* G8E03_11210: tRNA-Lys [K14229]
* G8E03_01140: tRNA-Met [K14230]
* G8E03_06850: tRNA-Met [K14230]
* G8E03_11125: tRNA-Ile [K14230]
* G8E03_13285: tRNA-Phe [K14231]
* G8E03_01295: tRNA-Pro [K14232]
* G8E03_07780: tRNA-Pro [K14232]
* G8E03_07970: tRNA-Pro [K14232]
* G8E03_03585: tRNA-Ser [K14233]
* G8E03_08090: tRNA-Ser [K14233]
* G8E03_12130: tRNA-Ser [K14233]
* G8E03_12615: tRNA-Ser [K14233]
* G8E03_04050: tRNA-Thr [K14234]
* G8E03_12265: tRNA-Thr [K14234]
* G8E03_13345: tRNA-Thr [K14234]
* G8E03_04635: tRNA-Trp [K14235]
* G8E03_00725: tRNA-Tyr [K14236]
* G8E03_06335: tRNA-Val [K14237]
* G8E03_07900: tRNA-Val [K14237]
* G8E03_08235: tRNA-Val [K14237]
